MapMan bin: Cell wall organisation > cell wall hydroxycinnamic acids > hydroxycinnamaldehyde dehydrogenase
Species: Beta vulgaris subsp. vulgaris
Database: MapMan bin assignment (MapMan store resource 534)
Identifier: 21.5.1
Parent bin: Cell wall organisation > cell wall hydroxycinnamic acids

Genes assigned to this bin (3):
- bv8_195850_giqy
- bv8_195860_yiyp
- bv8_195870_rfyd
